# mRNA surveillance pathway - Plasmodium gaboni
KEGG pathway pgab03015
Organism: Plasmodium gaboni (Eukaryotes > Protists > Alveolates > Apicomplexans)
Genes are placed on KEGG's reference pathway by orthology. The organism may not use every step.
Only part of this genome's gene assignments is listed here.
Class: Genetic Information Processing > Translation

Interactions and regulation (reference wiring, genes placed by orthology)
PGSY75_0212300 [ETF1] binds the complex of PGSY75_1005500 [UPF1] + PGSY75_0925800 [UPF2].

Genes
PGSY75_0212300: putative peptide chain release factor subunit 1 [K03265]
PGSY75_0925400: protein phosphatase-beta [K04382; EC 3.1.3.16]
PGSY75_1414400: serine/threonine protein phosphatase PP1 [K06269; EC 3.1.3.16]
PGSY75_0209800: ATP-dependent RNA helicase UAP56 [K12812; EC 5.6.2.7]
PGSY75_0725200: mago nashi protein-like protein [K12877]
PGSY75_0415500: putative nuclear cap-binding protein [K12883]
PGSY75_0422700: putative eukaryotic initiation factor [K13025; EC 5.6.2.7]
PGSY75_1005500: putative regulator of nonsense transcripts [K14326; EC 5.6.2.5, 5.6.2.3]
PGSY75_0925800: hypothetical protein [K14327]
PGSY75_0625600: putative poly(A) polymerase PAP [K14376; EC 2.7.7.19]
PGSY75_0821600: putative clp1-related protein [K14399; EC 2.7.1.78]
PGSY75_0414500: putative RNA-binding protein [K14411]
PGSY75_1459000: ATP-dependent RNA helicase DBP5 [K18655; EC 5.6.2.7]
